NAD(+) biosynthesis in Campylobacter gracilis RM3268

Class: Cofactor biosynthesis. Proteins placed by automatic annotation (unreviewed entries).

Sub-pathway: NAD(+) from deamido-NAD(+) (ammonia route)
Step 1 of 1: NAD(+) synthase (EC 6.3.1.5). Genes: nadE (CAMGR0001_1249, C8PJ50)
  deamido-NAD(+) + NH4(+) + ATP = AMP + diphosphate + NAD(+) + H(+) [RHEA:21188]

Sub-pathway: nicotinate D-ribonucleotide from nicotinate
Step 1 of 1: nicotinate phosphoribosyltransferase (EC 6.3.4.21). Genes: pncB (CAMGR0001_2707, C8PF66)
  5-phospho-alpha-D-ribose 1-diphosphate + nicotinate + ATP + H2O = nicotinate beta-D-ribonucleotide + ADP + phosphate + diphosphate [RHEA:36163]
